# Predicted complex HRR25-LTV1-RIO2-RPS11B and others
Organism: Saccharomyces cerevisiae S288C
Complex Portal accession: CPX-27734

Components:
- RPS9A (Small ribosomal subunit protein uS4A, UniProt O13516)
- RPS11B (Small ribosomal subunit protein uS17B, UniProt P0CX48)
- HRR25 (Casein kinase I homolog HRR25, UniProt P29295)
- LTV1 (Protein LTV1, UniProt P34078)
- RIO2 (Serine/threonine-protein kinase RIO2, UniProt P40160)
- TSR1 (Ribosome biogenesis protein TSR1, UniProt Q07381)

Evidence: machine learning method evidence used in automatic assertion (ECO:0008004)